Organism: Rattus norvegicus (translated from human by orthology)

Regulation collected from pathway and interaction resources:
- A0A0G2JSI8 regulates transcription of [this gene product] [HTRIdb; PMID 20610535]

Target: Zfp483
Identifier: A6KDV6